Threonine and Lysine Metabolism in Corynebacterium aquilae DSM 44791 S 613
Subsystem of EMBL GEMs Corynebacterium aquilae DSM 44791 S 613, a genome-scale metabolic model of Corynebacterium aquilae DSM 44791 S 613. It holds 12 reactions and 16 genes.
The model file names no subsystems; reactions are grouped by the subsystem or pathway that their identifiers have in BiGG, VMH, KEGG or MetaCyc, so a group may be only a fragment of its pathway.

1. Aspartate kinase (ASPK), EC 2.7.2.4
   L-Aspartate + ATP <=> 4-Phospho-L-aspartate + ADP  (cytosol)
   Genes: WP_075724360.1

2. Aspartate-semialdehyde dehydrogenase (ASAD), EC 1.2.1.11
   L-Aspartate 4-semialdehyde + NADP+ + Phosphate <=> 4-Phospho-L-aspartate + H+ + NADPH  (cytosol)
   Genes: WP_075724364.1

3. Homoserine dehydrogenase (NADPH) (HSDy), EC 1.1.1.3
   L-Homoserine + NADP+ <=> L-Aspartate 4-semialdehyde + H+ + NADPH  (cytosol)
   Genes: WP_075725756.1

4. Dihydrodipicolinate synthase (DHDPS)
   L-Aspartate 4-semialdehyde + Pyruvate => 2,3-Dihydrodipicolinate + H+ + 2 H2O  (cytosol)
   Genes: WP_075726537.1 or WP_075726575.1 or WP_075727480.1

5. Dihydrodipicolinate reductase (NADPH) (DHDPRy), EC 1.3.1.26
   2,3-Dihydrodipicolinate + H+ + NADPH => NADP+ + 2,3,4,5-Tetrahydrodipicolinate  (cytosol)
   Genes: WP_075728531.1

6. Tetrahydrodipicolinate succinylase (THDPS), EC 2.3.1.117
   H2O + Succinyl-CoA + 2,3,4,5-Tetrahydrodipicolinate => CoA + N-Succinyl-2-L-amino-6-oxoheptanedioate  (cytosol)
   Genes: WP_075725632.1

7. Succinyldiaminopimelate transaminase (SDPTA), EC 2.6.1.17
   2-Oxoglutarate + N-Succinyl-LL-2,6-diaminoheptanedioate <=> L-Glutamate + N-Succinyl-2-L-amino-6-oxoheptanedioate  (cytosol)
   Genes: WP_075725625.1 or WP_075726028.1

8. Homoserine kinase (HSK), EC 2.7.1.39
   ATP + L-Homoserine => ADP + H+ + O-Phospho-L-homoserine  (cytosol)
   Genes: WP_075725760.1

9. Threonine synthase (THRS), EC 4.2.3.1
   H2O + O-Phospho-L-homoserine => Phosphate + L-Threonine  (cytosol)
   Genes: WP_075725758.1

10. Succinyl-diaminopimelate desuccinylase (SDPDS), EC 3.5.1.18
   H2O + N-Succinyl-LL-2,6-diaminoheptanedioate => LL-2,6-Diaminoheptanedioate + Succinate  (cytosol)
   Genes: WP_075725638.1 or WP_075727663.1

11. Diaminopimelate epimerase (DAPE), EC 5.1.1.7
   LL-2,6-Diaminoheptanedioate <=> Meso-2,6-Diaminoheptanedioate  (cytosol)
   Genes: WP_075726497.1

12. Diaminopimelate decarboxylase (DAPDC), EC 4.1.1.20
   Meso-2,6-Diaminoheptanedioate + H+ => CO2 + L-Lysine  (cytosol)
   Genes: WP_075725750.1